Organism: Bos taurus

Ligands in cell-cell communication lists:
1. NXNL1: listed by ConnectomeDB2025; inferred from the human pair; PMID 25957687
2. PPIA (Peptidyl-prolyl cis-trans isomerase A): listed by ConnectomeDB2025; inferred from the human pair; PMID 22631225
3. S100A9 (Protein S100-A9): listed by ConnectomeDB2025; inferred from the human pair; PMID 27388991

Receptor: BSG
Protein name: Basigin (Fragment)